Target: MCUR1
Organism: Homo sapiens
Evidence: text mining, prediction, high-throughput screens or automatic expansion of pathway diagrams; not curated as such by hand
Identifier: Q96AQ8
Protein name: Mitochondrial calcium uniporter regulator 1

Text-mined or predicted regulation:
Transcription factors without a cited paper, each regulates transcription of MCUR1: CEBPA, CTCF, E2F1, E2F4, EGR1, ETS1, FOS, FOXA1, GATA3, HNF4A, MITF, RUNX1, STAT1, TAL1, TFAP2C [PAZAR, DoRothEA confidence D]; HES1 [ReMap, DoRothEA confidence D]

Intercellular roles and location: intracellular, transmembrane, transmembrane predicted